Vesicle trafficking > multi-pathway trafficking regulation > clathrin coated vesicle (CCV) machinery > AP-5 cargo adaptor complex > medium subunit mu (AP5M)
Solanum lycopersicum, MapMan bin assignment (MapMan store resource 539)

Identifier: 22.5.1.6.3
Parent bin: Vesicle trafficking > multi-pathway trafficking regulation > clathrin coated vesicle (CCV) machinery > AP-5 cargo adaptor complex

Genes assigned to this bin (1):
- LOC101265277 (AP-5 complex subunit mu)
